Organism: Homo sapiens

Components:
1. KIF1C (Kinesin-like protein KIF1C, UniProt O43896)
2. THOC5 (THO complex subunit 5, UniProt Q13769)
3. ALKBH5 (RNA demethylase ALKBH5, UniProt Q6P6C2)
4. CCDC9B (Coiled-coil domain-containing protein 9B, UniProt Q6ZUT6)
5. C19orf47 (Uncharacterized protein C19orf47, UniProt Q8N9M1)
6. THOC1 (THO complex subunit 1, UniProt Q96FV9)
7. RBM27 (RNA-binding protein 27, UniProt Q9P2N5)

hu.MAP: huMAP3_09583.1
Evidence: machine learning method evidence used in automatic assertion (ECO:0008004)

Complex: Predicted complex ALKBH5-C19orf47-CCDC9B-KIF1C and others
Complex Portal accession: CPX-13373